YL32 (AGStecher/OMM12-Resource): purine deoxyribonucleosides degradation I
Organism: Enterocloster clostridioformis
13 reactions and 3 genes.

- H2O + H+ + Adenosine -> NH3 + Inosine in the cytosol. Adenosine aminohydrolase (EC 3.5.4.4), no gene assigned.
- Phosphate + Inosine <-> Ribose 1-phosphate + HYXN in the cytosol. inosine:phosphate alpha-D-ribosyltransferase (EC 2.4.2.1), encoded by QQR00515_1 or QQR03490_1.
- Phosphate + Deoxyinosine <-> HYXN + deoxyribose-1-phosphate in the cytosol. Deoxyinosine:orthophosphate ribosyltransferase (EC 2.4.2.2, 2.4.2.4), encoded by QQQ99938_1 or QQR00515_1 or QQR03490_1.
- Phosphate + Deoxyguanosine <-> Guanine + deoxyribose-1-phosphate in the cytosol. Deoxyguanosine:orthophosphate ribosyltransferase (EC 2.4.2.2, 2.4.2.4), encoded by QQQ99938_1 or QQR00515_1 or QQR03490_1.
- Phosphate + Guanosine <-> Ribose 1-phosphate + Guanine in the cytosol. guanosine:phosphate alpha-D-ribosyltransferase (EC 2.4.2.1), encoded by QQR00515_1 or QQR03490_1.
- Phosphate + Adenosine <-> Adenine + Ribose 1-phosphate in the cytosol. Adenosine:phosphate alpha-D-ribosyltransferase (EC 2.4.2.1), encoded by QQR00515_1 or QQR03490_1.
- Phosphate + Deoxyadenosine <-> Adenine + deoxyribose-1-phosphate in the cytosol. Deoxyadenosine:orthophosphate ribosyltransferase (EC 2.4.2.1), encoded by QQR00515_1 or QQR03490_1.
- Phosphate + Deoxyuridine <-> Uracil + deoxyribose-1-phosphate in the cytosol. deoxyuridine:orthophosphate 2-deoxy-D-ribosyltransferase (EC 2.4.2.2, 2.4.2.4), encoded by QQQ99938_1 or QQR00515_1 or QQR03490_1.
- Phosphate + Nebularine <-> Ribose 1-phosphate + Purine in the cytosol. purine-nucleoside:phosphate ribosyltransferase (EC 2.4.2.1), encoded by QQR00515_1 or QQR03490_1.
- Phosphate + N-Ribosylnicotinamide -> H+ + Ribose 1-phosphate + Nicotinamide in the cytosol. N-Ribosylnicotinamide:orthophosphate ribosyltransferase (EC 2.4.2.1), encoded by QQR00515_1 or QQR03490_1.
- Phosphate + Nicotinate D-ribonucleoside -> H+ + Ribose 1-phosphate + Niacin in the cytosol. Nicotinate D-ribonucleoside:orthophosphate ribosyltransferase (EC 2.4.2.1), encoded by QQR00515_1 or QQR03490_1.
- Phosphate + Xanthosine -> Ribose 1-phosphate + XAN in the cytosol. Xanthosine:orthophosphate ribosyltransferase (EC 2.4.2.1), encoded by QQR00515_1 or QQR03490_1.
- H2O + H+ + Deoxyadenosine -> NH3 + Deoxyinosine in the cytosol. Deoxyadenosine aminohydrolase (EC 3.5.4.4), no gene assigned.